Pyrimidine synthesis in Eggerthella lenta C592
Subsystem of AGORA2 Eggerthella lenta C592, a genome-scale metabolic model of Eggerthella lenta C592, version 2.01. It holds 9 reactions and 36 genes.

1. Carbamoyl-Phosphate Synthase (Glutamine-Hydrolysing), EC 6.3.5.5
   2 ATP + L-glutamine + Water + Bicarbonate → 2 ADP + Carbamoyl phosphate + L-glutamate + 2 proton + hydrogenphosphate  (cytosol)
   Genes: (Eggerthella_lenta_C592.CDS.1603 or Eggerthella_lenta_C592.CDS.1603_CDS) and (Eggerthella_lenta_C592.CDS.1602 or Eggerthella_lenta_C592.CDS.1602_CDS)

2. aspartate carbamoyltransferase, EC 2.1.3.2
   L-aspartate + Carbamoyl phosphate → N-Carbamoyl-L-aspartate + proton + hydrogenphosphate  (cytosol)
   Genes: (Eggerthella_lenta_C592.CDS.1598_CDS or Eggerthella_lenta_C592.CDS.1598) or (Eggerthella_lenta_C592.CDS.913_CDS or Eggerthella_lenta_C592.CDS.913 or Eggerthella_lenta_C592.CDS.923 or Eggerthella_lenta_C592.CDS.923_CDS)

3. Dihydroorotase, EC 3.5.2.3
   (S)-dihydroorotate + Water ⇌ N-Carbamoyl-L-aspartate + proton  (cytosol)
   Genes: Eggerthella_lenta_C592.CDS.1599 or Eggerthella_lenta_C592.CDS.1599_CDS

4. CTP Synthase (Glutamine), EC 6.3.4.2
   ATP + L-glutamine + Water + UTP → ADP + CTP + L-glutamate + 2 proton + hydrogenphosphate  (cytosol)
   Genes: (Eggerthella_lenta_C592.CDS.1169_CDS or Eggerthella_lenta_C592.CDS.1169) or (Eggerthella_lenta_C592.CDS.2538_CDS or Eggerthella_lenta_C592.CDS.2538)

5. dihydoorotic acid dehydrogenase (quinone8), EC 1.3.5.2
   (S)-dihydroorotate + Ubiquinone-8 → Orotate + Ubiquinol-8  (cytosol)
   Genes: (Eggerthella_lenta_C592.CDS.1614_CDS or Eggerthella_lenta_C592.CDS.1614) and (Eggerthella_lenta_C592.CDS.1613 or Eggerthella_lenta_C592.CDS.1613_CDS)

6. Orotidine-5-phosphate pyrophosphate phosphoribosyltransferase, EC 2.4.2.10
   Orotate + 5-Phospho-alpha-D-ribose 1-diphosphate → Orotidine 5-phosphate + Diphosphate  (cytosol)
   Genes: (Eggerthella_lenta_C592.CDS.3102 or Eggerthella_lenta_C592.CDS.3102_CDS) or (Eggerthella_lenta_C592.CDS.989 or Eggerthella_lenta_C592.CDS.2432_CDS or Eggerthella_lenta_C592.CDS.989_CDS or Eggerthella_lenta_C592.CDS.2432)

7. Orotidine-5-Phosphate Decarboxylase, EC 4.1.1.23
   proton + Orotidine 5-phosphate → Carbon dioxide + UMP  (cytosol)
   Genes: Eggerthella_lenta_C592.CDS.1615_CDS or Eggerthella_lenta_C592.CDS.1615

8. dihydroorotic acid (menaquinone-8), EC 1.3.5.2
   (S)-dihydroorotate + Menaquinone 8 → Menaquinol 8 + Orotate  (cytosol)
   Genes: (Eggerthella_lenta_C592.CDS.1613_CDS or Eggerthella_lenta_C592.CDS.1613) and (Eggerthella_lenta_C592.CDS.1614 or Eggerthella_lenta_C592.CDS.1614_CDS)

9. yUMP synthetase, EC 4.2.1.70
   alpha-D-Ribose 5-phosphate + uracil ⇌ Water + Pseudouridine 5-phosphate  (cytosol)
   Genes: ((Eggerthella_lenta_C592.CDS.1480_CDS or Eggerthella_lenta_C592.CDS.1480) and (Eggerthella_lenta_C592.CDS.2217 or Eggerthella_lenta_C592.CDS.2217_CDS)) or unknown genes and (Eggerthella_lenta_C592.CDS.1929 or Eggerthella_lenta_C592.CDS.1929_CDS) and unknown genes and (Eggerthella_lenta_C592.CDS.1731 or Eggerthella_lenta_C592.CDS.1731_CDS))